A KEGG organism pathway
Organism: Shewanella youngdeokensis (Prokaryotes > Bacteria > other Gammaproteobacteria > Shewanella)
Genes are placed on KEGG's reference pathway by orthology. The organism may not use every step.
Only part of this genome's gene assignments is listed here.

Reactions
  L-Tyrosine <=> 3-(4-Hydroxyphenyl)pyruvate. L-Tyrosine + 2-Oxoglutarate <=> 3-(4-Hydroxyphenyl)pyruvate + L-Glutamate (R00734, EC 2.6.1.9). Catalysed by histidinol-phosphate aminotransferase: hisC (RGE70_07520).
  Prephenate => 3-(4-Hydroxyphenyl)pyruvate. Prephenate + NAD+ <=> 3-(4-Hydroxyphenyl)pyruvate + CO2 + NADH + H+ (R01728, EC 1.3.1.12). Catalysed by chorismate mutase / prephenate dehydrogenase: tyrA (RGE70_13440).

Name of this pathway: Novobiocin biosynthesis - Shewanella youngdeokensis
KEGG pathway syou00401
Class: Metabolism > Biosynthesis of other secondary metabolites
